# Nutrient uptake > metal homeostasis > copper > uptake transport > copper chaperone (CCH)

Organism: Secale cereale
Source: MapMan bin assignment (PLAZA 5.0)

Genes assigned to this bin (4):
- GWHGASIY042928
- GWHGASIY040967
- GWHGASIY040966
- GWHGASIY039847

Identifier: 25.4.3.2.2
Parent bin: Nutrient uptake > metal homeostasis > copper > uptake transport
